2489010.4 (emmamglass/ProbioticsAndWomensHealth): Fatty acid elongation
Organism: Klebsiella africana
25 reactions and 13 genes.
The model file names no subsystems; reactions are grouped by the subsystem or pathway that their identifiers have in BiGG, VMH, KEGG or MetaCyc, so a group may be only a fragment of its pathway.
The model names genes by KEGG entries, such as kpu:KP1_3973. These are probably homologs, not this organism's own genes.

reaction | equation | compartment | EC | gene rule | PMID
3-Hydroxyacyl-Coa Dehydrogenase (C12:0) | 3-Oxododecanoyl-CoA + NADH + H+ <=> (S)-3-Hydroxydodecanoyl-CoA + NAD | cytosol | 1.1.1.211, 1.1.1.35 | kpu:KP1_3973 or kqv:B8P98_26540 or cbw:RR42_s3042 | -
Enoyl-Coa Hydratase (C12:0) | (S)-3-Hydroxydodecanoyl-CoA <=> H2O + (2E)-Dodecenoyl-CoA | cytosol | 4.2.1.17, 4.2.1.74 | kpu:KP1_3973 or kqv:B8P98_26540 or kqv:B8P98_15245 or dex:HWD60_13890 | -
NADPH-dependent trans-2-enoyl-CoA reductase | NADP + Lauroyl-CoA <=> NADPH + H+ + (2E)-Dodecenoyl-CoA | cytosol | 1.3.1.38, 1.3.1.8 | luo:HHL09_11985 | -
3-Hydroxyacyl-Coa Dehydrogenase (C14:0) | 3-Oxotetradecanoyl-CoA + NADH + H+ <=> (S)-3-Hydroxytetradecanoyl-CoA + NAD | cytosol | 1.1.1.211, 1.1.1.35 | kpu:KP1_3973 or kqv:B8P98_26540 or cbw:RR42_s3042 | -
Enoyl-Coa Hydratase (C14:0) | (S)-3-Hydroxytetradecanoyl-CoA <=> H2O + (2E)-Tetradecenoyl-CoA | cytosol | 4.2.1.17, 4.2.1.74 | kpu:KP1_3973 or kqv:B8P98_26540 or kqv:B8P98_15245 or dex:HWD60_13890 | -
Trans-Tetradec-2-Enoyl-Coa Reductase | NADPH + H+ + (2E)-Tetradecenoyl-CoA <=> NADP + Myristoyl-CoA | cytosol | 1.3.1.38, 1.3.1.8 | luo:HHL09_11985 | -
3-ketoacyl-CoA thiolase | CoA + 3-Oxopalmitoyl-CoA <=> Acetyl-CoA + Myristoyl-CoA | cytosol | 2.3.1.155, 2.3.1.16 | kpu:KP1_3974 or kqu:AVR78_05555 or kpp:A79E_2693 | -
Acetyl-Coa C-Acyltransferase, Putative / 3-Ketoacyl-Coa Thiolase, Putative | Acetyl-CoA + Butyryl-CoA <=> CoA + 3-Oxohexanoyl-CoA | cytosol | 2.3.1.16, 2.3.1.9 | cazo:G3A45_12600 or kpu:KP1_3974 or kpn:KPN_01693 or kqu:AVR78_05555 or kpnk:BN49_3161 or kpp:A79E_2693 or kqv:B8P98_04690 | -
3-Hydroxyacyl-Coa Dehydrogenase (C6:0) | 3-Oxohexanoyl-CoA + NADH + H+ <=> NAD + (S)-Hydroxyhexanoyl-CoA | cytosol | 1.1.1.211, 1.1.1.35 | kpu:KP1_3973 or kqv:B8P98_26540 or cbw:RR42_s3042 | -
Enoyl-Coa Hydratase (C6:0) | (S)-Hydroxyhexanoyl-CoA <=> H2O + (2E)-Hexenoyl-CoA | cytosol | 4.2.1.-, 4.2.1.17, 4.2.1.74 | kpu:KP1_3973 or kqv:B8P98_26540 or kqv:B8P98_15245 or dex:HWD60_13890 | -
Trans-Hex-2-Enoyl-Coa Reductase | NADPH + H+ + (2E)-Hexenoyl-CoA <=> NADP + Hexanoyl-CoA | cytosol | 1.3.1.38, 1.3.1.8 | luo:HHL09_11985 | -
Acetyl-Coa C-Acyltransferase, Putative / 3-Ketoacyl-Coa Thiolase, Putative | Acetyl-CoA + Hexanoyl-CoA <=> CoA + 3-Oxooctanoyl-CoA | cytosol | 2.3.1.16 | kpu:KP1_3974 or kqu:AVR78_05555 or kpp:A79E_2693 | -
3-Hydroxyacyl-Coa Dehydrogenase (C8:0) | 3-Oxooctanoyl-CoA + NADH + H+ <=> (S)-Hydroxyoctanoyl-CoA + NAD | cytosol | 1.1.1.211, 1.1.1.35 | kpu:KP1_3973 or kqv:B8P98_26540 or cbw:RR42_s3042 | -
Enoyl-Coa Hydratase (C8:0) | (S)-Hydroxyoctanoyl-CoA <=> H2O + (2E)-Octenoyl-CoA | cytosol | 4.2.1.17, 4.2.1.74 | kpu:KP1_3973 or kqv:B8P98_26540 or kqv:B8P98_15245 or dex:HWD60_13890 | -
Trans-Oct-2-Enoyl-Coa Reductase | NADPH + H+ + (2E)-Octenoyl-CoA <=> NADP + Octanoyl-CoA | cytosol | 1.3.1.38, 1.3.1.8 | luo:HHL09_11985 | -
3-ketoacyl-CoA thiolase | 3-Oxodecanoyl-CoA + CoA <=> Acetyl-CoA + Octanoyl-CoA | cytosol | 2.3.1.16 | kpu:KP1_3974 or kqu:AVR78_05555 or kpp:A79E_2693 | -
3-ketoacyl-CoA thiolase | CoA + 3-Oxododecanoyl-CoA <=> Acetyl-CoA + Decanoyl-CoA | cytosol | 2.3.1.16 | kpu:KP1_3974 or kqu:AVR78_05555 or kpp:A79E_2693 | -
3-ketoacyl-CoA thiolase | CoA + 3-Oxotetradecanoyl-CoA <=> Acetyl-CoA + Lauroyl-CoA | cytosol | 2.3.1.16 | kpu:KP1_3974 or kqu:AVR78_05555 or kpp:A79E_2693 | -
Trans-Dec-2-Enoyl-Coa Reductase | NADPH + H+ + (2E)-Decenoyl-CoA <=> NADP + Decanoyl-CoA | cytosol | 1.3.1.38, 1.3.1.8 | luo:HHL09_11985 | -
3-Hydroxyacyl-Coa Dehydrogenase (C16:0) | 3-Oxopalmitoyl-CoA + NADH + H+ <=> (S)-3-Hydroxyhexadecanoyl-CoA + NAD | cytosol | 1.1.1.211, 1.1.1.35 | kpu:KP1_3973 or kqv:B8P98_26540 or cbw:RR42_s3042 | -
Enoyl-Coa Hydratase (C16:0) | (S)-3-Hydroxyhexadecanoyl-CoA <=> H2O + (2E)-Hexadecenoyl-CoA | cytosol | 4.2.1.17, 4.2.1.74 | kpu:KP1_3973 or kqv:B8P98_26540 or kqv:B8P98_15245 or dex:HWD60_13890 | -
Hexadecanoyl-Coa:Nadp+ Trans-2-Oxidoreductase; | NADPH + H+ + (2E)-Hexadecenoyl-CoA <=> NADP + Palmitoyl-CoA | cytosol | 1.3.1.38, 1.3.1.8 | luo:HHL09_11985 | -
3-Hydroxyacyl-Coa Dehydrogenase (C10:0) | NADH + H+ + 3-Oxodecanoyl-CoA <=> NAD + (S)-Hydroxydecanoyl-CoA | cytosol | 1.1.1.211, 1.1.1.35 | cbw:RR42_s3042 | -
Enoyl-Coa Hydratase (C10:0) | (S)-Hydroxydecanoyl-CoA <=> H2O + (2E)-Decenoyl-CoA | cytosol | 4.2.1.17, 4.2.1.74 | kpu:KP1_3973 or kqv:B8P98_26540 or kqv:B8P98_15245 or dex:HWD60_13890 | -
(3S)-3-Hydroxyacyl-CoA hydro-lyase | (S)-3-Hydroxyacyl-CoA <=> trans-2-Enoyl-CoA + H2O | cytosol | 4.2.1.-, 4.2.1.134, 4.2.1.17 | dex:HWD60_13890 | -